# Chloroalkane and chloroalkene degradation - Thauera sp. GDN1
KEGG pathway thag00625
Organism: Thauera sp. GDN1 (Prokaryotes > Bacteria > Betaproteobacteria > Thauera)
Genes are placed on KEGG's reference pathway by orthology. The organism may not use every step.
Only part of this genome's gene assignments is listed here.
Class: Metabolism > Xenobiotics biodegradation and metabolism

Reactions:
  2-Chloroethanol => Chloroacetaldehyde. 2-Chloroethanol + 2 Ferricytochrome c <=> Chloroacetaldehyde + 2 Ferrocytochrome c + 2 H+ (R05285, EC 1.1.2.8). Catalysed by alcohol dehydrogenase (cytochrome c): qedA (CKCBHOJB_02541).
  Chloroacetic acid => Glycolate. Chloroacetic acid + H2O <=> Glycolate + Hydrochloric acid (R05287, EC 3.8.1.3). Catalysed by haloacetate dehalogenase: dehH1 (CKCBHOJB_00006).
  trans-3-Chloro-2-propene-1-ol => trans-3-Chloroallyl aldehyde. trans-3-Chloro-2-propene-1-ol + NAD+ <=> trans-3-Chloroallyl aldehyde + NADH + H+ (R05233, EC 1.1.1.1). Catalysed by S-(hydroxymethyl)glutathione dehydrogenase / alcohol dehydrogenase: frmA (CKCBHOJB_01836); alcohol dehydrogenase, propanol-preferring: adhA (CKCBHOJB_01987).
  cis-3-Chloro-2-propene-1-ol => cis-3-Chloroallyl aldehyde. cis-3-Chloro-2-propene-1-ol + NAD+ <=> cis-3-Chloroallyl aldehyde + NADH + H+ (R05234, EC 1.1.1.1). Catalysed by S-(hydroxymethyl)glutathione dehydrogenase / alcohol dehydrogenase: frmA; alcohol dehydrogenase, propanol-preferring: adhA.
